Bacterial secretion system - Agrilactobacillus fermenti
KEGG pathway afk03070
Organism: Agrilactobacillus fermenti (Prokaryotes > Bacteria > Bacilli > Agrilactobacillus)
Projected from a reference pathway through KEGG orthologs, so not all of it need apply to this organism.
Only part of this genome's gene assignments is listed here.
Class: Environmental Information Processing > Membrane transport

[Genes]
- secA (ACNAN0_03540): preprotein translocase subunit SecA [K03070; EC 7.4.2.8]
- secE (ACNAN0_09095): preprotein translocase subunit SecE [K03073]
- secG (ACNAN0_04050): preprotein translocase subunit SecG [K03075]
- secY (ACNAN0_09525): preprotein translocase subunit SecY [K03076]
- ffh (ACNAN0_06185): signal recognition particle subunit SRP54 [K03106; EC 3.6.5.4]
- ftsY (ACNAN0_06175): fused signal recognition particle receptor [K03110]
- yajC (ACNAN0_08830): preprotein translocase subunit YajC [K03210]
- yidC (ACNAN0_05830): YidC/Oxa1 family membrane protein insertase [K03217]
- yidC (ACNAN0_12690): YidC/Oxa1 family membrane protein insertase [K03217]
